L-phenylalanine biosynthesis in Magnetovibrio blakemorei

Class: Amino-acid biosynthesis. Proteins placed by automatic annotation (unreviewed entries).

Sub-pathway: phenylpyruvate from prephenate
Step 1 of 1: prephenate dehydratase (EC 4.2.1.51). Genes: BEN30_04130 (A0A1E5QB67)
  prephenate + H(+) = 3-phenylpyruvate + CO2 + H2O [RHEA:21648]
